Pathway: RNA polymerase - Candidatus Nanohalococcus occultus
KEGG pathway nocc03020
Organism: Candidatus Nanohalococcus occultus (Prokaryotes > Archaea > Nanohalarchaeota > Nanohalococcus)
The steps and any description are KEGG's general ones. This genome's genes are matched to them by orthology.
Only part of this genome's gene assignments is listed here.
Class: Genetic Information Processing > Transcription

[Genes]
  rpoA2 (SVXNc_0195): DNA-directed RNA polymerase subunit A" [K03042; EC 2.7.7.6]
  rpoB (SVXNc_0197): DNA-directed RNA polymerase subunit B' [K03044; EC 2.7.7.6]
  rpoB2 (SVXNc_0198): DNA-directed RNA polymerase subunit B" [K03045; EC 2.7.7.6]
  rpoD (SVXNc_0914): DNA-directed RNA polymerase subunit D [K03047; EC 2.7.7.6]
  rpoE (SVXNc_0873): DNA-directed RNA polymerase subunit E' [K03049; EC 2.7.7.6]
  rpoF (SVXNc_0405): DNA-directed RNA polymerase subunit F [K03051; EC 2.7.7.6]
  rpoH (SVXNc_0199): DNA-directed RNA polymerase subunit H [K03053; EC 2.7.7.6]
  rpoK (SVXNc_0295): DNA-directed RNA polymerase subunit K [K03055; EC 2.7.7.6]
  SVXNc_0771: DNA-directed RNA polymerase subunit L [K03056; EC 2.7.7.6]
  rpoN (SVXNc_0930): DNA-directed RNA polymerase subunit N [K03058; EC 2.7.7.6]
  rpoP (SVXNc_0436): DNA-directed RNA polymerase subunit P [K03059; EC 2.7.7.6]
